Uracil Degradation III (SMP0472222, PW493138)

Organism: Methylibium sp. Pch-M
Category: Metabolite Pathway / Metabolic
Propagated by homology from SMP0002040

Summary
Uracil is a pyrimidine nucleobase found in RNA, and can be used as a source of nitrogen for E. coli. There are at least three pathways through which uracil is degraded. This one begins with uracil, which originates from purine degradation. The putative monooxygenase enzyme rutA catalyzes the breakdown of uracil into peroxyaminoacrylate, using FMNH2 as a cofactor. Peroxyaminoacrylate is then broken down into both carbamic acid and 3-aminoacrylate following the addition of a water molecule by the putative isochorismatase family protein rutB. Carbamic acid can then spontaneously, with the addition of a hydrogen ion, split into an ammonium ion and a molecule of carbon dioxide. 3-aminoacrylate, on the other hand, is catalyzed by the UPF0076 protein rutC to form 2-aminoacrylic acid. This compound enters into a reaction catalyzed by protein rutD, which adds a water molecule and hydrogen ion and forms malonic semialdehyde with ammonium being a byproduct. Finally, the putative NADH dehydrogenase/NAD(P)H nitroreductase rutE complex converts malonic semialdehyde into hydroxypropionic acid, which is then used to form other necessary chemicals. The ammonium ions produced will be the important source of nitrogen for the bacteria.

Genes in the diagram
pcaD, C1M51_18285, C1M51_08335, C1M51_03330, ssuD, C1M51_12935

Compounds and other labels in the diagram
2-Aminoacrylic acid; 3-Aminoacrylate; Ammonium; an unknown oxidized electron acceptor; an unknown reduced electron acceptor; Carbamic acid; Carbon dioxide; Flavin Mononucleotide; FMNH2; Hydrogen Ion; Hydroxypropionic acid; Malonic semialdehyde; NADP; NADPH; Oxygen; Peroxyaminoacrylate; Uracil; Water